MapMan bin: Coenzyme metabolism > biotin biosynthesis > 7-keto-8-aminopelargonic acid (KAPA) synthase
Species: Solanum tuberosum
Database: MapMan bin assignment (PLAZA 5.0)
Identifier: 7.6.1
Parent bin: Coenzyme metabolism > biotin biosynthesis

Genes assigned to this bin (1):
- PGSC0003DMG400021582
